Organism: Elaeis guineensis
Source: MapMan bin assignment (PLAZA 5.0)

Proteome (119):
p5.00_sc00013_p0109, p5.00_sc00069_p0081, p5.00_sc00116_p0056, p5.00_sc00508_p0018, p5.00_sc00048_p0024, p5.00_sc26515_p0001, p5.00_sc00130_p0042, p5.00_sc00004_p0144, p5.00_sc00049_p0011, p5.00_sc00179_p0004, p5.00_sc00151_p0051, p5.00_sc00102_p0015, p5.00_sc00095_p0003, p5.00_sc00025_p0023, p5.00_sc00091_p0041, p5.00_sc00023_p0079, p5.00_sc00070_p0070, p5.00_sc00001_p0197, p5.00_sc00022_p0044, p5.00_sc02424_p0001, p5.00_sc00025_p0034, p5.00_sc00002_p0421, p5.00_sc00021_p0024, p5.00_sc00182_p0067, p5.00_sc00072_p0024,
p5.00_sc00071_p0110, p5.00_sc00071_p0022, p5.00_sc00299_p0011, p5.00_sc00076_p0097, p5.00_sc00076_p0088, p5.00_sc00081_p0004, p5.00_sc00100_p0053, p5.00_sc03461_p0004, p5.00_sc00035_p0066, p5.00_sc00076_p0040, p5.00_sc00027_p0033, p5.00_sc00781_p0008, p5.00_sc00141_p0008, p5.00_sc00008_p0305, p5.00_sc00531_p0002, p5.00_sc00102_p0033, p5.00_sc00009_p0068, p5.00_sc00003_p0104, p5.00_sc00135_p0047, p5.00_sc00076_p0101, p5.00_sc07036_p0001, p5.00_sc00019_p0230, p5.00_sc00063_p0024, p5.00_sc00091_p0040, p5.00_sc00077_p0048,
p5.00_sc00062_p0043, p5.00_sc00167_p0046, p5.00_sc00169_p0015, p5.00_sc00210_p0039, p5.00_sc00008_p0220, p5.00_sc00001_p0453, p5.00_sc00012_p0037, p5.00_sc00010_p0064, p5.00_sc00083_p0060, p5.00_sc00003_p0436, p5.00_sc00292_p0002, p5.00_sc00096_p0041, p5.00_sc00346_p0009, p5.00_sc00037_p0140, p5.00_sc00200_p0003, p5.00_sc00081_p0028, p5.00_sc00070_p0053, p5.00_sc00069_p0151, p5.00_sc00036_p0172, p5.00_sc00126_p0031, p5.00_sc00002_p0476, p5.00_sc00356_p0013, p5.00_sc00004_p0263, p5.00_sc00050_p0164, p5.00_sc00166_p0029,
p5.00_sc00009_p0062, p5.00_sc13595_p0001, p5.00_sc00009_p0027, p5.00_sc00002_p0202, p5.00_sc00061_p0078, p5.00_sc00171_p0008, p5.00_sc00112_p0020, p5.00_sc00131_p0048, p5.00_sc00070_p0080, p5.00_sc00009_p0050, p5.00_sc00001_p0808, p5.00_sc00002_p0141, p5.00_sc00121_p0042, p5.00_sc00071_p0079, p5.00_sc00389_p0030, p5.00_sc00032_p0140, p5.00_sc00284_p0012, p5.00_sc00487_p0007, p5.00_sc00073_p0046, p5.00_sc00003_p0043, p5.00_sc00185_p0025, p5.00_sc00017_p0276, p5.00_sc00017_p0290, p5.00_sc00254_p0016, p5.00_sc00176_p0019,
p5.00_sc00033_p0028, p5.00_sc00166_p0036, p5.00_sc00122_p0021, p5.00_sc00020_p0169, p5.00_sc00127_p0075, p5.00_sc00038_p0122, p5.00_sc00083_p0013, p5.00_sc00017_p0285, p5.00_sc00044_p0050, p5.00_sc00031_p0167, p5.00_sc00168_p0022, p5.00_sc00099_p0054, p5.00_sc00276_p0007, p5.00_sc00065_p0010, p5.00_sc00036_p0071, p5.00_sc00169_p0027, p5.00_sc00078_p0018, p5.00_sc00440_p0001, p5.00_sc00205_p0014

Processome (48):
p5.00_sc00062_p0033, p5.00_sc00153_p0026, p5.00_sc00179_p0014, p5.00_sc00180_p0014, p5.00_sc00097_p0017, p5.00_sc00012_p0114, p5.00_sc00041_p0071, p5.00_sc00180_p0012, p5.00_sc00121_p0016, p5.00_sc00006_p0057, p5.00_sc00070_p0082, p5.00_sc00150_p0026, p5.00_sc00033_p0175, p5.00_sc00151_p0017, p5.00_sc00011_p0014, p5.00_sc00001_p0821, p5.00_sc00220_p0012, p5.00_sc00173_p0025, p5.00_sc00007_p0183, p5.00_sc00092_p0024, p5.00_sc00300_p0006, p5.00_sc00042_p0092, p5.00_sc00021_p0075, p5.00_sc00118_p0040, p5.00_sc00016_p0066,
p5.00_sc00184_p0015, p5.00_sc01101_p0001, p5.00_sc00003_p0204, p5.00_sc00150_p0025, p5.00_sc00036_p0167, p5.00_sc00092_p0004, p5.00_sc00217_p0034, p5.00_sc00111_p0025, p5.00_sc00017_p0131, p5.00_sc00559_p0005, p5.00_sc00435_p0008, p5.00_sc00074_p0008, p5.00_sc00015_p0050, p5.00_sc00169_p0013, p5.00_sc00033_p0045, p5.00_sc00184_p0031, p5.00_sc00026_p0079, p5.00_sc00087_p0039, p5.00_sc00019_p0161, p5.00_sc00159_p0033, p5.00_sc00031_p0153, p5.00_sc00002_p0425, p5.00_sc00380_p0004

MapMan bin: Protein biosynthesis > ribosome biogenesis > large ribosomal subunit (LSU)
Identifier: 17.1.2
Parent bin: Protein biosynthesis > ribosome biogenesis
Child terms with annotated genes: Protein biosynthesis > ribosome biogenesis > large ribosomal subunit (LSU) > LSU proteome (119); Protein biosynthesis > ribosome biogenesis > large ribosomal subunit (LSU) > LSU processome (48)
